NAD(+) biosynthesis in Musca domestica

Class: Cofactor biosynthesis. Proteins placed by automatic annotation (unreviewed entries).

Sub-pathway: NAD(+) from deamido-NAD(+) (L-Gln route)
Step 1 of 1: NAD(+) synthase (glutamine-hydrolyzing) (EC 6.3.5.1). Genes: T1PKA9
  deamido-NAD(+) + L-glutamine + ATP + H2O = L-glutamate + AMP + diphosphate + NAD(+) + H(+) [RHEA:24384]

Sub-pathway: nicotinate D-ribonucleotide from nicotinate
Step 1 of 1: nicotinate phosphoribosyltransferase (EC 6.3.4.21). Genes: T1PFB0, T1PLD8
  5-phospho-alpha-D-ribose 1-diphosphate + nicotinate + ATP + H2O = nicotinate beta-D-ribonucleotide + ADP + phosphate + diphosphate [RHEA:36163]
